EMBL GEMs Selenihalanaerobacter shriftii ATCC BAA 73: Energy Metabolism
Organism: Selenihalanaerobacter shriftii ATCC BAA 73
8 reactions and 14 genes.
The model file names no subsystems; reactions are grouped by the subsystem or pathway that their identifiers have in BiGG, VMH, KEGG or MetaCyc, so a group may be only a fragment of its pathway.

reaction | equation | compartment | EC | gene rule | PMID
ELCYTO: Electrode Cytochrome interaction - Anode (Electrons Out) | Anode (oxidized) + Outer Membrane Cytochrome c reduced (high potential) => Anode (reduced) + Outer Membrane Cytochrome c type oxidized (high potential) | extracellular space | - | WP_078809526.1 | -
FERIRDe: Quinon:iron(III) oxidoreductase | 2 Fe3+ [extracellular space] + Ubiquinol [cytosol] => 2 Fe2+ [extracellular space] + 2 H+ [extracellular space] + Ubiquinone [cytosol] | several | - | - | -
NADHDH: NADH dehydrogenase | 3 H+ [cytosol] + NADH [cytosol] + Ubiquinone [cytosol] => NAD+ [cytosol] + 2 H+ [extracellular space] + Ubiquinol [cytosol] | several | - | WP_078808838.1 or WP_078809374.1 or WP_078809392.1 or WP_078810343.1 | -
HYDFDN: Ferredoxin NADH linked hydrogenase | 3 H+ + NADH + Ferredoxin (reduced form 4:2) => 2 H2 + NAD+ + Ferredoxin (oxidized form 4:2) | cytosol | - | (WP_078809008.1 and WP_078809375.1 and WP_078809392.1) or (WP_078809392.1 and WP_078809973.1 and WP_078810342.1) | -
HYDFDN2r: Ferredoxin NADPH linked hydrogenase | 2 H2 + NADP+ + Ferredoxin (oxidized form 4:2) <=> 3 H+ + NADPH + Ferredoxin (reduced form 4:2) | cytosol | - | WP_078809008.1 and WP_078809375.1 and WP_078809392.1 | -
NADFADOR: NAD:FAD oxidoreductase | FADH2 + 2 NAD+ + Ferredoxin (reduced form 4:2) <=> FAD + 2 NADH + Ferredoxin (oxidized form 4:2) | cytosol | - | WP_078811099.1 and WP_078811100.1 | -
RDXR: Rubredoxin oxidoreductase | NADH + 2 Rubredoxin oxidized => H+ + NAD+ + 2 Rubredoxin reduced | cytosol | - | WP_078808889.1 and WP_078811063.1 | -
ROO: Rubredoxin oxygen reductase | 4 H+ + O2 + 4 Rubredoxin reduced => 2 H2O + 4 Rubredoxin oxidized | cytosol | - | WP_078811062.1 and WP_078811063.1 | -

Genes: WP_078809526.1, WP_078809008.1, WP_078809375.1, WP_078809392.1, WP_078809973.1, WP_078810342.1, WP_078811099.1, WP_078811100.1, WP_078808838.1, WP_078809374.1, WP_078810343.1, WP_078808889.1, WP_078811063.1, WP_078811062.1